Organism: Kribbella flavida DSM 17836. Proteins placed by automatic annotation (unreviewed entries).

Sub-pathway: iminoaspartate from L-aspartate (oxidase route)
Step 1 of 1: L-aspartate oxidase (EC 1.4.3.16). Genes: Kfla_6446 (D2PY75)
  L-aspartate + O2 = iminosuccinate + H2O2 [RHEA:25876]

Sub-pathway: nicotinate D-ribonucleotide from nicotinate
Step 1 of 1: nicotinate phosphoribosyltransferase (EC 6.3.4.21). Genes: Kfla_1835 (D2PPG7)
  5-phospho-alpha-D-ribose 1-diphosphate + nicotinate + ATP + H2O = nicotinate beta-D-ribonucleotide + ADP + phosphate + diphosphate [RHEA:36163]

Sub-pathway: quinolinate from L-kynurenine
Step 1 of 3: kynurenine 3-monooxygenase (EC 1.14.13.9). Genes: kmo (Kfla_5494, D2PN21)
  L-kynurenine + NADPH + O2 + H(+) = 3-hydroxy-L-kynurenine + NADP(+) + H2O [RHEA:20545]
Step 2 of 3: kynureninase (EC 3.7.1.3). Genes: kynU (Kfla_5495, D2PN22)
  3-hydroxy-L-kynurenine + H2O = 3-hydroxyanthranilate + L-alanine + H(+) [RHEA:25143]
  L-kynurenine + H2O = anthranilate + L-alanine + H(+) [RHEA:16813]
Step 3 of 3: 3-hydroxyanthranilate 3,4-dioxygenase (EC 1.13.11.6). Genes: nbaC (Kfla_5491, D2PN18)
  3-hydroxyanthranilate + O2 = (2Z,4Z)-2-amino-3-carboxymuconate 6-semialdehyde [RHEA:17953]

Sub-pathway: quinolinate from iminoaspartate
Step 1 of 1: quinolinate synthase (EC 2.5.1.72). Genes: nadA (Kfla_2763, D2PZ34)
  iminosuccinate + dihydroxyacetone phosphate = quinolinate + phosphate + 2 H2O + H(+) [RHEA:25888]

Sub-pathway: nicotinate D-ribonucleotide from quinolinate
Step 1 of 1: nicotinate-nucleotide diphosphorylase (carboxylating) (EC 2.4.2.19). Genes: Kfla_6445 (D2PY74)
  nicotinate beta-D-ribonucleotide + CO2 + diphosphate = quinolinate + 5-phospho-alpha-D-ribose 1-diphosphate + 2 H(+) [RHEA:12733]

Sub-pathway: deamido-NAD(+) from nicotinate D-ribonucleotide
Step 1 of 1: nicotinate-nucleotide adenylyltransferase (EC 2.7.7.18). Genes: nadD (Kfla_2333, D2PUU3)
  nicotinate beta-D-ribonucleotide + ATP + H(+) = deamido-NAD(+) + diphosphate [RHEA:22860]

Sub-pathway: NAD(+) from deamido-NAD(+) (L-Gln route)
Step 1 of 1: NAD(+) synthase (glutamine-hydrolyzing) (EC 6.3.5.1). Genes: nadE (Kfla_2614, D2PXP0)
  deamido-NAD(+) + L-glutamine + ATP + H2O = L-glutamate + AMP + diphosphate + NAD(+) + H(+) [RHEA:24384]

Sub-pathway: NAD(+) from deamido-NAD(+) (ammonia route)
Step 1 of 1: NAD(+) synthase (EC 6.3.1.5). Genes: nadE (Kfla_0399, D2PUK5)
  deamido-NAD(+) + NH4(+) + ATP = AMP + diphosphate + NAD(+) + H(+) [RHEA:21188]

Pathway: NAD(+) biosynthesis (cofactor biosynthesis) in Kribbella flavida DSM 17836.
